CDP-diacylglycerol biosynthesis in Inhella inkyongensis

Class: Phospholipid metabolism. Proteins placed by automatic annotation (unreviewed entries).

Sub-pathway: CDP-diacylglycerol from sn-glycerol 3-phosphate
Step 3 of 3: phosphatidate cytidylyltransferase (EC 2.7.7.41). Genes: HNQ51_001048 (A0A840S0H1)
  a 1,2-diacyl-sn-glycero-3-phosphate + CTP + H(+) = a CDP-1,2-diacyl-sn-glycerol + diphosphate [RHEA:16229]
